Organism: Brachypodium distachyon
Source: BrachypodiumCyc table of 20230103 (computationally predicted pathway/genome database)

Steps:
1. glycine + a [glycine-cleavage complex H protein] N6-[(R)-lipoyl]-L-lysine + H+ <=> a [glycine-cleavage complex H protein] N6-aminomethyldihydrolipoyl-L-lysine + CO2 (EC 1.4.4.2)
   enzyme: glycine decarboxylase, encoded by Bradi2g48010
   enzyme: glycine dehydrogenase (aminomethyl-transferring), encoded by Bradi3g05240
   follows step 3
2. a [glycine-cleavage complex H protein] N6-aminomethyldihydrolipoyl-L-lysine + a tetrahydrofolate <=> a [glycine-cleavage complex H protein] N6-dihydrolipoyl-L-lysine + a 5,10-methylenetetrahydrofolate + ammonium (EC 2.1.2.10)
   enzyme: aminomethyltransferase, encoded by Bradi5g22290, Bradi3g05240
3. a [glycine-cleavage complex H protein] N6-dihydrolipoyl-L-lysine + NAD+ <=> a [glycine-cleavage complex H protein] N6-[(R)-lipoyl]-L-lysine + NADH + H+ (EC 1.8.1.4)
   enzyme: dihydrolipoyl dehydrogenase, encoded by Bradi3g05240, Bradi2g34970, Bradi2g34770, Bradi2g12520, Bradi2g12310

Genes (7): Bradi2g48010, Bradi3g05240, Bradi5g22290, Bradi2g34970, Bradi2g34770, Bradi2g12520, Bradi2g12310

Pathway name: glycine cleavage

Identifier: GLYCLEAV-PWY
Synonyms: glycine cleavage system; glycine decarboxylase complex; gcv system; glycine cleavage complex
Pathway class: Glycine Degradation
Evidence in the reference record: experimental

Summary (from the reference record of this pathway):
General Background 2-oxo acid dehydrogenase complexes convert 2-oxo acids to the corresponding acyl-CoA derivatives and produce NADH and CO2 in an irreversible reaction. Five members of this family are known at present, including the pyruvate dehydrogenase complex (PDHC), the 2-oxoglutarate dehydrogenase complex (OGDHC), the branched-chain α-keto acid dehydrogenase complex (BCDHC), the glycine cleavage complex (GDHC - this pathway), and the acetoin dehydrogenase complex (ADHC). They all function at strategic points in (usually aerobic) catabolic pathways and are subject to stringent control [PMID 9655933]. With the exception of GDHC, the 2-oxo acid dehydrogenase complexes share a common structure. They consist of three main components, namely a 2-oxo acid dehydrogenase (E1), a dihydrolipoamide acyltransferase (E2), and dihydrolipoamide dehydrogenase (E3). In Gram-positive bacteria and mitochondria, the E1 component is a heterodimer composed of two subunits, while in Gram-negative bacteria it is made of a single type of subunit. In all cases described so far, many copies of each subunit assemble to form the full complex. For example, the Escherichia coli K-12 pyruvate dehydrogenase comprises 24, 24, and 12 units of the E1, E2, and E3 components, respectively. The core of the complex is made of either 24 (Gram-negative bacteria) or 60 (mitochondria) E2 units, which contain the lipoyl active site in the form of lipoyllysine, as well as binding sites for the other two subunits. E1, which contains a thiamine diphosphate cofactor, catalyzes the binding of the 2-oxo acid to the lipoyl group of E2, which then transfers an acyl group (the nature of the acyl group depends on the particular enzyme) to coenzyme A, forming an acyl-CoA. During this transfer, the lipoyl group is reduced to dihydrolipoyl. E3 then transfers the protons to NAD, forming NADH and restoring the dihydrolipoyllysine group back to lipoyllysine. Cryoelectron microscopy of PDHC from Geobacillus stearothermophilus [PMID 12411477] and ox kidney [PMID 11752427] has revealed that the E2 inner core is surrounded by an outer shell of E1 and E3 components, with the lipoyl domains confined to the annular space between them where they must make successive journeys between the three types of active sites (E1-E3), which are physically far apart [PMID 12795594]. About This Pathway In eukaryotes the mitochondrial glycine cleavage complex (glycine decarboxylase complex) is a loosely-associated multienzyme complex that catalyzes the oxidative cleavage of glycine to carbon dioxide, ammonia, and a methylene group, in a multistep reaction (in [PMID 15791207]). The methylene group, carried by 5,10-methylenetetrahydropteroyl mono-L-glutamate, enters cellular one-carbon metabolism. In mammals, it is the primary pathway for glycine catabolism [PMID 6402507]. The glycine cleavage complex is composed of four different proteins: the P-protein (EC 1.4.4.2, glycine dehydrogenase (aminomethyl-transferring)); the T-protein (EC 2.1.2.10, aminomethyltransferase); the L-protein (EC 1.8.1.4, dihydrolipoyl dehydrogenase); and the H-protein (lipoyl-carrier protein, a non-enzyme that contains a lipoyl group that interacts successively with the three other components of the complex during the enzymatic reactions. The L-protein (also known as the E3 component) also participates in the pyruvate decarboxylation to acetyl CoA, the 2-oxoglutarate decarboxylation to succinyl-CoA, and the 2-oxoisovalerate decarboxylation to isobutanoyl-CoA multienzyme systems. In plants, this complex is known as the glycine decarboxylase complex and functions in photorespiration. Its components from the mitochondria of Pisum sativum (pea) leaf have been extensively studied [PMID 3080433] and reviewed in [PMID 11286922]. In vertebrates, the components of the glycine cleavage complex from Gallus gallus (chicken) have been well studied [PMID 1993704, 1526969, 1993703]. The glycine cleavage complex is also present in bacteria as shown here for the Escherichia coli glycine cleavage system [PMID 11495998]. In addition, components of the glycine cleavage complex have been characterized in archaea including the T-protein from Pyrococcus horikoshii [PMID 15272174] and the L-protein from halophilic archaebacteria [PMID 6426463, 8655478] (although the role of the L-protein in glycine metabolism in halophiles is unclear [PMID 8655478]). In yeast, studies have been done on the regulation of genes encoding components of the glycine cleavage complex [PMID 12702322]. In humans, non-ketotic hyperglycinemia results from deficiency-causing mutations in the genes encoding P-protein, or T-protein. This autosomal recessively inherited disorder results in accumulation of large amounts of glycine in body fluids such as plasma and cerebrospinal fluid, causing severe neurological symptoms [PMID 16450403] and in [PMID 16051266]. Mutations in gene DLD that encodes L-protein can result in lipoamide dehydrogenase deficiency, a disease with multiple physiological symptoms and significant morbidity [PMID 9934985]. Crystal structures of the components of the glycine cleavage complex have been determined from plant, animal, and bacterial sources. References include: P-protein [PMID 15791207], T-protein [PMID 15272174, 16051266], L-protein [PMID 10806386], and H-protein [PMID 10806386]. The reactions of the glycine cleavage complex are reversible, and also provide a route for glycine biosynthesis (see MetaCyc pathway glycine biosynthesis II).
